A KEGG organism pathway
Organism: Kitasatospora albolonga (Prokaryotes > Bacteria > Actinomycetota > Kitasatospora)
Genes are placed on KEGG's reference pathway by orthology. The organism may not use every step.

[Reaction sequence 1]
Step 1: Propanoyl-CoA => (S)-Methylmalonyl-CoA. ATP + Propanoyl-CoA + HCO3- <=> ADP + Orthophosphate + (S)-Methylmalonyl-CoA (R01859, EC 6.4.1.3). Catalysed by acetyl-CoA/propionyl-CoA/long-chain acyl-CoA carboxylase, biotin carboxylase, biotin carboxyl carrier protein: B7C62_23215; propionyl-CoA/long-chain acyl-CoA carboxylase carboxyl transferase subunit: B7C62_23235; acyl-CoA carboxylase epsilon subunit: B7C62_23230.
Step 2: (S)-Methylmalonyl-CoA <=> (R)-Methylmalonyl-CoA. (R)-Methylmalonyl-CoA <=> (S)-Methylmalonyl-CoA (R02765, EC 5.1.99.1). Catalysed by methylmalonyl-CoA/ethylmalonyl-CoA epimerase: B7C62_25910.
Step 3: (R)-Methylmalonyl-CoA <=> Succinyl-CoA (R00833, EC 5.4.99.2). Catalysed by methylmalonyl-CoA mutase: B7C62_00795, B7C62_00800.

[Reaction sequence 2 (genes listed for only part of it)]
Step 1: L-Leucine <=> 4-Methyl-2-oxopentanoate. L-Leucine + 2-Oxoglutarate <=> 4-Methyl-2-oxopentanoate + L-Glutamate (R01090, EC 2.6.1.42). Catalysed by branched-chain amino acid aminotransferase: B7C62_04270, B7C62_26835.
Step 2: 4-Methyl-2-oxopentanoate + Enzyme N6-(lipoyl)lysine => [Dihydrolipoyllysine-residue (2-methylpropanoyl)transferase] S-(3-methylbutanoyl)dihydrolipoyllysine. 4-Methyl-2-oxopentanoate + Thiamin diphosphate <=> 3-Methyl-1-hydroxybutyl-ThPP + CO2 (R07601, EC 1.2.4.4). Catalysed by 2-oxoisovalerate dehydrogenase E1 component subunit alpha: B7C62_16580, B7C62_16665; 2-oxoisovalerate dehydrogenase E1 component subunit beta: B7C62_16575, B7C62_16660. Then: 3-Methyl-1-hydroxybutyl-ThPP + Enzyme N6-(lipoyl)lysine <=> [Dihydrolipoyllysine-residue (2-methylpropanoyl)transferase] S-(3-methylbutanoyl)dihydrolipoyllysine + Thiamin diphosphate (R07602, EC 1.2.4.4). Catalysed by 2-oxoisovalerate dehydrogenase E1 component subunit alpha: B7C62_16580, B7C62_16665; 2-oxoisovalerate dehydrogenase E1 component subunit beta: B7C62_16575, B7C62_16660.
Step 3: [Dihydrolipoyllysine-residue (2-methylpropanoyl)transferase] S-(3-methylbutanoyl)dihydrolipoyllysine => 3-Methylbutanoyl-CoA + Enzyme N6-(dihydrolipoyl)lysine. 3-Methylbutanoyl-CoA + Enzyme N6-(dihydrolipoyl)lysine <=> CoA + [Dihydrolipoyllysine-residue (2-methylpropanoyl)transferase] S-(3-methylbutanoyl)dihydrolipoyllysine (R04097, EC 2.3.1.168). Catalysed by 2-oxoisovalerate dehydrogenase E2 component (dihydrolipoyl transacylase): B7C62_16570, B7C62_16655.
Step 4: Enzyme N6-(dihydrolipoyl)lysine => Enzyme N6-(lipoyl)lysine. Enzyme N6-(dihydrolipoyl)lysine + NAD+ <=> Enzyme N6-(lipoyl)lysine + NADH + H+ (R07618, EC 1.8.1.4). Catalysed by dihydrolipoyl dehydrogenase: B7C62_07665, B7C62_30035.
Step 5: From the product of step 3: 3-Methylbutanoyl-CoA => 3-Methylcrotonyl-CoA. 3-Methylbutanoyl-CoA + FAD <=> 3-Methylcrotonyl-CoA + FADH2 (R04095, EC 1.3.8.7). Catalysed by acyl-CoA dehydrogenase: B7C62_02210, B7C62_05130, B7C62_29450.
Step 6: 3-Methylcrotonyl-CoA => 3-Methylglutaconyl-CoA. ATP + 3-Methylcrotonyl-CoA + HCO3- <=> ADP + Orthophosphate + 3-Methylglutaconyl-CoA (R04138, EC 6.4.1.4). Catalysed by 3-methylcrotonyl-CoA carboxylase alpha subunit: B7C62_10600; 3-methylcrotonyl-CoA carboxylase beta subunit: B7C62_10595.
Step 7: 3-Methylglutaconyl-CoA <=> (S)-3-Hydroxy-3-methylglutaryl-CoA. Reaction R02085. No gene is listed for this step.
Step 8: (S)-3-Hydroxy-3-methylglutaryl-CoA => Acetoacetate. (S)-3-Hydroxy-3-methylglutaryl-CoA <=> Acetyl-CoA + Acetoacetate (R01360, EC 4.1.3.4). Catalysed by hydroxymethylglutaryl-CoA lyase: B7C62_10605.

[Further reactions]
* 3-Methyl-2-oxobutanoic acid + Thiamin diphosphate => 2-Methyl-1-hydroxypropyl-ThPP. 3-Methyl-2-oxobutanoic acid + Thiamin diphosphate <=> 2-Methyl-1-hydroxypropyl-ThPP + CO2 (R07599, EC 1.2.4.4). Catalysed by 2-oxoisovalerate dehydrogenase E1 component subunit alpha: B7C62_16580, B7C62_16665; 2-oxoisovalerate dehydrogenase E1 component subunit beta: B7C62_16575, B7C62_16660.
* 2-Methyl-1-hydroxypropyl-ThPP + Enzyme N6-(lipoyl)lysine <=> [Dihydrolipoyllysine-residue (2-methylpropanoyl)transferase] S-(2-methylpropanoyl)dihydrolipoyllysine + Thiamin diphosphate (R07600, EC 1.2.4.4). Catalysed by 2-oxoisovalerate dehydrogenase E1 component subunit alpha: B7C62_16580, B7C62_16665; 2-oxoisovalerate dehydrogenase E1 component subunit beta: B7C62_16575, B7C62_16660.
* (S)-3-Methyl-2-oxopentanoic acid + Thiamin diphosphate => 2-Methyl-1-hydroxybutyl-ThPP. (S)-3-Methyl-2-oxopentanoic acid + Thiamin diphosphate <=> 2-Methyl-1-hydroxybutyl-ThPP + CO2 (R07603, EC 1.2.4.4). Catalysed by 2-oxoisovalerate dehydrogenase E1 component subunit alpha: B7C62_16580, B7C62_16665; 2-oxoisovalerate dehydrogenase E1 component subunit beta: B7C62_16575, B7C62_16660.
* Enzyme N6-(lipoyl)lysine + 2-Methyl-1-hydroxybutyl-ThPP => [Dihydrolipoyllysine-residue (2-methylpropanoyl)transferase] S-(2-methylbutanoyl)dihydrolipoyllysine + Thiamin diphosphate. 2-Methyl-1-hydroxybutyl-ThPP + Enzyme N6-(lipoyl)lysine <=> [Dihydrolipoyllysine-residue (2-methylpropanoyl)transferase] S-(2-methylbutanoyl)dihydrolipoyllysine + Thiamin diphosphate (R07604, EC 1.2.4.4). Catalysed by 2-oxoisovalerate dehydrogenase E1 component subunit alpha: B7C62_16580, B7C62_16665; 2-oxoisovalerate dehydrogenase E1 component subunit beta: B7C62_16575, B7C62_16660.
* [Dihydrolipoyllysine-residue (2-methylpropanoyl)transferase] S-(2-methylbutanoyl)dihydrolipoyllysine => (S)-2-Methylbutanoyl-CoA + Enzyme N6-(dihydrolipoyl)lysine. (S)-2-Methylbutanoyl-CoA + Enzyme N6-(dihydrolipoyl)lysine <=> CoA + [Dihydrolipoyllysine-residue (2-methylpropanoyl)transferase] S-(2-methylbutanoyl)dihydrolipoyllysine (R03174, EC 2.3.1.168). Catalysed by 2-oxoisovalerate dehydrogenase E2 component (dihydrolipoyl transacylase): B7C62_16570, B7C62_16655.
* (S)-2-Methylbutanoyl-CoA => 2-Methylbut-2-enoyl-CoA. (S)-2-Methylbutanoyl-CoA + Acceptor <=> 2-Methylbut-2-enoyl-CoA + Reduced acceptor (R03172, EC 1.3.8.5, 1.3.8.7). Catalysed by acyl-CoA dehydrogenase: B7C62_02210, B7C62_05130, B7C62_29450; short-chain 2-methylacyl-CoA dehydrogenase: B7C62_10610, B7C62_33350.
* 2-Methylbut-2-enoyl-CoA => (2S,3S)-3-Hydroxy-2-methylbutanoyl-CoA. (2S,3S)-3-Hydroxy-2-methylbutanoyl-CoA <=> 2-Methylbut-2-enoyl-CoA + H2O (R04204, EC 4.2.1.17). Catalysed by enoyl-CoA hydratase: B7C62_26215, B7C62_31355; 3-hydroxyacyl-CoA dehydrogenase / enoyl-CoA hydratase / 3-hydroxybutyryl-CoA epimerase: B7C62_32545.
* (2S,3S)-3-Hydroxy-2-methylbutanoyl-CoA <=> 2-Methylacetoacetyl-CoA. (2S,3S)-3-Hydroxy-2-methylbutanoyl-CoA + NAD+ <=> 2-Methylacetoacetyl-CoA + NADH + H+ (R04203, EC 1.1.1.35). Catalysed by 3-hydroxyacyl-CoA dehydrogenase / enoyl-CoA hydratase / 3-hydroxybutyryl-CoA epimerase: B7C62_32545.
* 2-Methylacetoacetyl-CoA => Propanoyl-CoA + Acetyl-CoA. Propanoyl-CoA + Acetyl-CoA <=> CoA + 2-Methylacetoacetyl-CoA (R00927, EC 2.3.1.16). Catalysed by acetyl-CoA acyltransferase: B7C62_06850, B7C62_08320, B7C62_08505, B7C62_29750.
* Acetyl-CoA <=> Acetoacetyl-CoA. 2 Acetyl-CoA <=> CoA + Acetoacetyl-CoA (R00238, EC 2.3.1.16, 2.3.1.9). Catalysed by acetyl-CoA C-acetyltransferase: B7C62_06850, B7C62_08505, B7C62_00520, B7C62_12280, B7C62_25915, B7C62_30245, B7C62_32540; acetyl-CoA acyltransferase: B7C62_06850, B7C62_08320, B7C62_08505, B7C62_29750.
* [Dihydrolipoyllysine-residue (2-methylpropanoyl)transferase] S-(2-methylpropanoyl)dihydrolipoyllysine => 2-Methylpropanoyl-CoA + Enzyme N6-(dihydrolipoyl)lysine. 2-Methylpropanoyl-CoA + Enzyme N6-(dihydrolipoyl)lysine <=> CoA + [Dihydrolipoyllysine-residue (2-methylpropanoyl)transferase] S-(2-methylpropanoyl)dihydrolipoyllysine (R02662, EC 2.3.1.168). Catalysed by 2-oxoisovalerate dehydrogenase E2 component (dihydrolipoyl transacylase): B7C62_16570, B7C62_16655.
* 2-Methylpropanoyl-CoA => 2-Methylprop-2-enoyl-CoA. 2-Methylpropanoyl-CoA + Acceptor <=> 2-Methylprop-2-enoyl-CoA + Reduced acceptor (R02661, EC 1.3.8.5, 1.3.8.7). Catalysed by acyl-CoA dehydrogenase: B7C62_02210, B7C62_05130, B7C62_29450; short-chain 2-methylacyl-CoA dehydrogenase: B7C62_10610, B7C62_33350.
* 2-Methylprop-2-enoyl-CoA => (S)-3-Hydroxyisobutyryl-CoA. 2-Methylprop-2-enoyl-CoA + H2O <=> (S)-3-Hydroxyisobutyryl-CoA (R04224, EC 4.2.1.17). Catalysed by enoyl-CoA hydratase: B7C62_26215, B7C62_31355; 3-hydroxyacyl-CoA dehydrogenase / enoyl-CoA hydratase / 3-hydroxybutyryl-CoA epimerase: B7C62_32545.
* (S)-3-Hydroxyisobutyrate <=> (S)-Methylmalonate semialdehyde. (S)-3-Hydroxyisobutyrate + NAD+ <=> (S)-Methylmalonate semialdehyde + NADH + H+ (R05066, EC 1.1.1.31). Catalysed by 3-hydroxyisobutyrate dehydrogenase: B7C62_31360.
* (S)-Methylmalonate semialdehyde => Methylmalonate. (S)-Methylmalonate semialdehyde + NAD+ + H2O <=> Methylmalonate + NADH + H+ (R03869, EC 1.2.1.3). Catalysed by aldehyde dehydrogenase (NAD+): B7C62_03855, B7C62_05290, B7C62_08470, B7C62_09910, B7C62_14640, B7C62_23155.
* Methylmalonate => (R)-Methylmalonyl-CoA. Methylmalonate + CoA + ATP <=> (R)-Methylmalonyl-CoA + AMP + Diphosphate (R03383, EC 6.2.1.-). Catalysed by malonyl-CoA/methylmalonyl-CoA synthetase: B7C62_08925.
* 3-Methylcrotonyl-CoA <=> 3-Hydroxyisovaleryl-CoA. 3-Hydroxyisovaleryl-CoA <=> 3-Methylcrotonyl-CoA + H2O (R04137, EC 4.2.1.17). Catalysed by enoyl-CoA hydratase: B7C62_26215, B7C62_31355; 3-hydroxyacyl-CoA dehydrogenase / enoyl-CoA hydratase / 3-hydroxybutyryl-CoA epimerase: B7C62_32545.
* Acetoacetate => Acetoacetyl-CoA. ATP + Acetoacetate + CoA <=> AMP + Diphosphate + Acetoacetyl-CoA (R01357, EC 6.2.1.16). Catalysed by acetoacetyl-CoA synthetase: B7C62_03405.
* L-Valine <=> 3-Methyl-2-oxobutanoic acid. L-Valine + 2-Oxoglutarate <=> 3-Methyl-2-oxobutanoic acid + L-Glutamate (R01214, EC 2.6.1.42). Catalysed by branched-chain amino acid aminotransferase: B7C62_04270, B7C62_26835.
* L-Valine <=> 3-Methyl-2-oxobutanoic acid. L-Valine + H2O + NAD+ <=> 3-Methyl-2-oxobutanoic acid + Ammonia + NADH + H+ (R01434, EC 1.4.1.23). Catalysed by valine dehydrogenase (NAD+): B7C62_18445.
* 2-Methyl-3-oxopropanoate => Propanoyl-CoA. 2-Methyl-3-oxopropanoate + CoA + NAD+ <=> Propanoyl-CoA + CO2 + NADH + H+ (R00922, EC 1.2.1.27). Catalysed by malonate-semialdehyde dehydrogenase (acetylating) / methylmalonate-semialdehyde dehydrogenase: B7C62_10185, B7C62_31375.
* L-Isoleucine <=> (S)-3-Methyl-2-oxopentanoic acid. L-Isoleucine + 2-Oxoglutarate <=> (S)-3-Methyl-2-oxopentanoic acid + L-Glutamate (R02199, EC 2.6.1.42). Catalysed by branched-chain amino acid aminotransferase: B7C62_04270, B7C62_26835.
* L-3-Aminoisobutanoate <=> (S)-Methylmalonate semialdehyde. L-3-Aminoisobutanoate + 2-Oxoglutarate <=> (S)-Methylmalonate semialdehyde + L-Glutamate (R04188, EC 2.6.1.22). Catalysed by 4-aminobutyrate aminotransferase / (S)-3-amino-2-methylpropionate transaminase / 5-aminovalerate transaminase: B7C62_27610.

[Compounds on the reference map, across all species]
Acetyl-CoA; Thiamin diphosphate; Succinyl-CoA; Propanoyl-CoA; L-Leucine; 3-Methyl-2-oxobutanoic acid; Acetoacetate; L-Valine; 4-Methyl-2-oxopentanoate; Acetoacetyl-CoA; 2-Methyl-3-oxopropanoate; (S)-3-Hydroxy-3-methylglutaryl-CoA; L-Isoleucine; 2-Methylpropanoyl-CoA; (S)-3-Methyl-2-oxopentanoic acid; (S)-Methylmalonyl-CoA; (R)-3-Amino-2-methylpropanoate; (R)-Methylmalonyl-CoA; Methylmalonate; 3-Methylbutanoyl-CoA; 3-Methylcrotonyl-CoA; 3-Methylglutaconyl-CoA; L-3-Aminoisobutanoate; 2-Methylacetoacetyl-CoA; 2-Methylbut-2-enoyl-CoA; 2-Methylprop-2-enoyl-CoA; (2S,3S)-3-Hydroxy-2-methylbutanoyl-CoA; Branched chain fatty acid; 3-Hydroxyisovaleryl-CoA; (S)-3-Hydroxyisobutyryl-CoA; (S)-3-Hydroxyisobutyrate; (S)-Methylmalonate semialdehyde; Enzyme N6-(lipoyl)lysine; Enzyme N6-(dihydrolipoyl)lysine; 3-Methyl-1-hydroxybutyl-ThPP; [Dihydrolipoyllysine-residue (2-methylpropanoyl)transferase] S-(3-methylbutanoyl)dihydrolipoyllysine; 2-Methyl-1-hydroxypropyl-ThPP; [Dihydrolipoyllysine-residue (2-methylpropanoyl)transferase] S-(2-methylpropanoyl)dihydrolipoyllysine; 2-Methyl-1-hydroxybutyl-ThPP; [Dihydrolipoyllysine-residue (2-methylpropanoyl)transferase] S-(2-methylbutanoyl)dihydrolipoyllysine; (S)-2-Methylbutanoyl-CoA; 3-Hydroxyisovalerate

The pathway described above: Valine, leucine and isoleucine degradation - Kitasatospora albolonga
KEGG pathway kab00280
Class: Metabolism > Amino acid metabolism

[Modules complete in this genome]
* Propanoyl-CoA metabolism, propanoyl-CoA => succinyl-CoA (M00741)

[Related pathways]
* Citrate cycle (TCA cycle); Pyrimidine metabolism; Valine, leucine and isoleucine biosynthesis; Propanoate metabolism; Terpenoid backbone biosynthesis; Biosynthesis of type II polyketide backbone
